One subsystem of ecYeastGEM_batch (ecModels, model), a genome-scale metabolic model of Saccharomyces cerevisiae S288C: 731 reactions and 29 genes (part 7 of 7).

602. TAG lipase (1-16:1, 2-16:1, 3-16:0), lipid particle (No2)
   2.2584e-05 prot_P36165 [cytoplasm] + pmet_r_3268 [lipid particle] → H+ [lipid particle] + palmitate [lipid particle] + diglyceride (1-16:1, 2-16:1) [lipid particle]
   Genes: TGL4

603. TAG lipase (1-16:1, 2-16:1, 3-16:0), lipid particle (No3)
   2.2584e-05 prot_P40308 [cytoplasm] + pmet_r_3268 [lipid particle] → H+ [lipid particle] + palmitate [lipid particle] + diglyceride (1-16:1, 2-16:1) [lipid particle]
   Genes: TGL3

604. TAG lipase (1-16:1, 2-16:1, 3-16:0), lipid particle (No4)
   2.2584e-05 prot_Q12043 [cytoplasm] + pmet_r_3268 [lipid particle] → H+ [lipid particle] + palmitate [lipid particle] + diglyceride (1-16:1, 2-16:1) [lipid particle]
   Genes: TGL5

605. diacylglycerol acyltransferase (1-16:1, 2-18:1, 3-16:0), lipid particle (No1)
   palmitoyl-CoA [lipid particle] + diglyceride (1-16:1, 2-18:1) [lipid particle] + 0.00030193 prot_Q08650 [cytoplasm] → coenzyme A [lipid particle] + triglyceride (1-16:1, 2-18:1, 3-16:0) [lipid particle]
   Genes: DGA1

606. TAG lipase (1-16:1, 2-18:1, 3-16:0), lipid particle (arm)
   triglyceride (1-16:1, 2-18:1, 3-16:0) + H2O → pmet_r_3284  (lipid particle)
   Genes: LDH1 or TGL4 or TGL3 or TGL5

607. TAG lipase (1-16:1, 2-18:1, 3-16:0), lipid particle (No1)
   2.2584e-05 prot_P38139 [cytoplasm] + pmet_r_3284 [lipid particle] → H+ [lipid particle] + palmitate [lipid particle] + diglyceride (1-16:1, 2-18:1) [lipid particle]
   Genes: LDH1

608. diacylglycerol acyltransferase (1-16:1, 2-18:1, 3-16:1), lipid particle (No1)
   palmitoleoyl-CoA(4-) [lipid particle] + diglyceride (1-16:1, 2-18:1) [lipid particle] + 0.00030193 prot_Q08650 [cytoplasm] → coenzyme A [lipid particle] + triglyceride (1-16:1, 2-18:1, 3-16:1) [lipid particle]
   Genes: DGA1

609. TAG lipase (1-16:1, 2-18:1, 3-16:1), lipid particle (arm)
   triglyceride (1-16:1, 2-18:1, 3-16:1) + H2O → pmet_r_3285  (lipid particle)
   Genes: LDH1 or TGL4 or TGL3 or TGL5

610. TAG lipase (1-16:1, 2-18:1, 3-16:1), lipid particle (No1)
   2.2584e-05 prot_P38139 [cytoplasm] + pmet_r_3285 [lipid particle] → H+ [lipid particle] + palmitoleate [lipid particle] + diglyceride (1-16:1, 2-18:1) [lipid particle]
   Genes: LDH1

611. diacylglycerol acyltransferase (1-16:1, 2-18:1, 3-18:0), lipid particle (No1)
   stearoyl-CoA [lipid particle] + diglyceride (1-16:1, 2-18:1) [lipid particle] + 0.00030193 prot_Q08650 [cytoplasm] → coenzyme A [lipid particle] + triglyceride (1-16:1, 2-18:1, 3-18:0) [lipid particle]
   Genes: DGA1

612. TAG lipase (1-16:1, 2-18:1, 3-18:0), lipid particle (arm)
   triglyceride (1-16:1, 2-18:1, 3-18:0) + H2O → pmet_r_3286  (lipid particle)
   Genes: LDH1 or TGL4 or TGL3 or TGL5

613. TAG lipase (1-16:1, 2-18:1, 3-18:0), lipid particle (No1)
   2.2584e-05 prot_P38139 [cytoplasm] + pmet_r_3286 [lipid particle] → H+ [lipid particle] + stearate [lipid particle] + diglyceride (1-16:1, 2-18:1) [lipid particle]
   Genes: LDH1

614. diacylglycerol acyltransferase (1-16:1, 2-18:1, 3-18:1), lipid particle (No1)
   oleoyl-CoA [lipid particle] + diglyceride (1-16:1, 2-18:1) [lipid particle] + 0.00030193 prot_Q08650 [cytoplasm] → coenzyme A [lipid particle] + triglyceride (1-16:1, 2-18:1, 3-18:1) [lipid particle]
   Genes: DGA1

615. TAG lipase (1-16:1, 2-18:1, 3-18:1), lipid particle (arm)
   triglyceride (1-16:1, 2-18:1, 3-18:1) + H2O → pmet_r_3287  (lipid particle)
   Genes: LDH1 or TGL4 or TGL3 or TGL5

616. TAG lipase (1-16:1, 2-18:1, 3-18:1), lipid particle (No1)
   2.2584e-05 prot_P38139 [cytoplasm] + pmet_r_3287 [lipid particle] → H+ [lipid particle] + oleate [lipid particle] + diglyceride (1-16:1, 2-18:1) [lipid particle]
   Genes: LDH1

617. DAG lipase (1-16:1, 2-18:1), lipid particle (No1)
   diglyceride (1-16:1, 2-18:1) [lipid particle] + H2O [lipid particle] + 2.2584e-05 prot_P40308 [cytoplasm] → H+ [lipid particle] + oleate [lipid particle] + 1-monoglyceride (16:1) [lipid particle]
   Genes: TGL3

618. TAG lipase (1-16:1, 2-18:1, 3-18:1), lipid particle (No2)
   2.2584e-05 prot_P36165 [cytoplasm] + pmet_r_3287 [lipid particle] → H+ [lipid particle] + oleate [lipid particle] + diglyceride (1-16:1, 2-18:1) [lipid particle]
   Genes: TGL4

619. TAG lipase (1-16:1, 2-18:1, 3-18:1), lipid particle (No3)
   2.2584e-05 prot_P40308 [cytoplasm] + pmet_r_3287 [lipid particle] → H+ [lipid particle] + oleate [lipid particle] + diglyceride (1-16:1, 2-18:1) [lipid particle]
   Genes: TGL3

620. TAG lipase (1-16:1, 2-18:1, 3-18:1), lipid particle (No4)
   2.2584e-05 prot_Q12043 [cytoplasm] + pmet_r_3287 [lipid particle] → H+ [lipid particle] + oleate [lipid particle] + diglyceride (1-16:1, 2-18:1) [lipid particle]
   Genes: TGL5

621. TAG lipase (1-16:1, 2-18:1, 3-18:0), lipid particle (No2)
   2.2584e-05 prot_P36165 [cytoplasm] + pmet_r_3286 [lipid particle] → H+ [lipid particle] + stearate [lipid particle] + diglyceride (1-16:1, 2-18:1) [lipid particle]
   Genes: TGL4

622. TAG lipase (1-16:1, 2-18:1, 3-18:0), lipid particle (No3)
   2.2584e-05 prot_P40308 [cytoplasm] + pmet_r_3286 [lipid particle] → H+ [lipid particle] + stearate [lipid particle] + diglyceride (1-16:1, 2-18:1) [lipid particle]
   Genes: TGL3

623. TAG lipase (1-16:1, 2-18:1, 3-18:0), lipid particle (No4)
   2.2584e-05 prot_Q12043 [cytoplasm] + pmet_r_3286 [lipid particle] → H+ [lipid particle] + stearate [lipid particle] + diglyceride (1-16:1, 2-18:1) [lipid particle]
   Genes: TGL5

624. TAG lipase (1-16:1, 2-18:1, 3-16:1), lipid particle (No2)
   2.2584e-05 prot_P36165 [cytoplasm] + pmet_r_3285 [lipid particle] → H+ [lipid particle] + palmitoleate [lipid particle] + diglyceride (1-16:1, 2-18:1) [lipid particle]
   Genes: TGL4

625. TAG lipase (1-16:1, 2-18:1, 3-16:1), lipid particle (No3)
   2.2584e-05 prot_P40308 [cytoplasm] + pmet_r_3285 [lipid particle] → H+ [lipid particle] + palmitoleate [lipid particle] + diglyceride (1-16:1, 2-18:1) [lipid particle]
   Genes: TGL3

626. TAG lipase (1-16:1, 2-18:1, 3-16:1), lipid particle (No4)
   2.2584e-05 prot_Q12043 [cytoplasm] + pmet_r_3285 [lipid particle] → H+ [lipid particle] + palmitoleate [lipid particle] + diglyceride (1-16:1, 2-18:1) [lipid particle]
   Genes: TGL5

627. TAG lipase (1-16:1, 2-18:1, 3-16:0), lipid particle (No2)
   2.2584e-05 prot_P36165 [cytoplasm] + pmet_r_3284 [lipid particle] → H+ [lipid particle] + palmitate [lipid particle] + diglyceride (1-16:1, 2-18:1) [lipid particle]
   Genes: TGL4

628. TAG lipase (1-16:1, 2-18:1, 3-16:0), lipid particle (No3)
   2.2584e-05 prot_P40308 [cytoplasm] + pmet_r_3284 [lipid particle] → H+ [lipid particle] + palmitate [lipid particle] + diglyceride (1-16:1, 2-18:1) [lipid particle]
   Genes: TGL3

629. TAG lipase (1-16:1, 2-18:1, 3-16:0), lipid particle (No4)
   2.2584e-05 prot_Q12043 [cytoplasm] + pmet_r_3284 [lipid particle] → H+ [lipid particle] + palmitate [lipid particle] + diglyceride (1-16:1, 2-18:1) [lipid particle]
   Genes: TGL5

630. diacylglycerol acyltransferase (1-18:0, 2-16:1, 3-16:0), lipid particle (No1)
   palmitoyl-CoA [lipid particle] + diglyceride (1-18:0, 2-16:1) [lipid particle] + 0.00030193 prot_Q08650 [cytoplasm] → coenzyme A [lipid particle] + triglyceride (1-18:0, 2-16:1, 3-16:0) [lipid particle]
   Genes: DGA1

631. TAG lipase (1-18:0, 2-16:1, 3-16:0), lipid particle (arm)
   triglyceride (1-18:0, 2-16:1, 3-16:0) + H2O → pmet_r_3272  (lipid particle)
   Genes: LDH1 or TGL4 or TGL3 or TGL5

632. TAG lipase (1-18:0, 2-16:1, 3-16:0), lipid particle (No1)
   2.2584e-05 prot_P38139 [cytoplasm] + pmet_r_3272 [lipid particle] → H+ [lipid particle] + palmitate [lipid particle] + diglyceride (1-18:0, 2-16:1) [lipid particle]
   Genes: LDH1

633. diacylglycerol acyltransferase (1-18:0, 2-16:1, 3-16:1), lipid particle (No1)
   palmitoleoyl-CoA(4-) [lipid particle] + diglyceride (1-18:0, 2-16:1) [lipid particle] + 0.00030193 prot_Q08650 [cytoplasm] → coenzyme A [lipid particle] + triglyceride (1-18:0, 2-16:1, 3-16:1) [lipid particle]
   Genes: DGA1

634. TAG lipase (1-18:0, 2-16:1, 3-16:1), lipid particle (arm)
   triglyceride (1-18:0, 2-16:1, 3-16:1) + H2O → pmet_r_3273  (lipid particle)
   Genes: LDH1 or TGL4 or TGL3 or TGL5

635. TAG lipase (1-18:0, 2-16:1, 3-16:1), lipid particle (No1)
   2.2584e-05 prot_P38139 [cytoplasm] + pmet_r_3273 [lipid particle] → H+ [lipid particle] + palmitoleate [lipid particle] + diglyceride (1-18:0, 2-16:1) [lipid particle]
   Genes: LDH1

636. diacylglycerol acyltransferase (1-18:0, 2-16:1, 3-18:0), lipid particle (No1)
   stearoyl-CoA [lipid particle] + diglyceride (1-18:0, 2-16:1) [lipid particle] + 0.00030193 prot_Q08650 [cytoplasm] → coenzyme A [lipid particle] + triglyceride (1-18:0, 2-16:1, 3-18:0) [lipid particle]
   Genes: DGA1

637. TAG lipase (1-18:0, 2-16:1, 3-18:0), lipid particle (arm)
   triglyceride (1-18:0, 2-16:1, 3-18:0) + H2O → pmet_r_3274  (lipid particle)
   Genes: LDH1 or TGL4 or TGL3 or TGL5

638. TAG lipase (1-18:0, 2-16:1, 3-18:0), lipid particle (No1)
   2.2584e-05 prot_P38139 [cytoplasm] + pmet_r_3274 [lipid particle] → H+ [lipid particle] + stearate [lipid particle] + diglyceride (1-18:0, 2-16:1) [lipid particle]
   Genes: LDH1

639. diacylglycerol acyltransferase (1-18:0, 2-16:1, 3-18:1), lipid particle (No1)
   oleoyl-CoA [lipid particle] + diglyceride (1-18:0, 2-16:1) [lipid particle] + 0.00030193 prot_Q08650 [cytoplasm] → coenzyme A [lipid particle] + triglyceride (1-18:0, 2-16:1, 3-18:1) [lipid particle]
   Genes: DGA1

640. TAG lipase (1-18:0, 2-16:1, 3-18:1), lipid particle (arm)
   triglyceride (1-18:0, 2-16:1, 3-18:1) + H2O → pmet_r_3275  (lipid particle)
   Genes: LDH1 or TGL4 or TGL3 or TGL5

641. TAG lipase (1-18:0, 2-16:1, 3-18:1), lipid particle (No1)
   2.2584e-05 prot_P38139 [cytoplasm] + pmet_r_3275 [lipid particle] → H+ [lipid particle] + oleate [lipid particle] + diglyceride (1-18:0, 2-16:1) [lipid particle]
   Genes: LDH1

642. DAG lipase (1-18:0, 2-16:1), lipid particle (No1)
   diglyceride (1-18:0, 2-16:1) [lipid particle] + H2O [lipid particle] + 2.2584e-05 prot_P40308 [cytoplasm] → H+ [lipid particle] + palmitoleate [lipid particle] + 1-monoglyceride (18:0) [lipid particle]
   Genes: TGL3

643. MAG lipase (1-18:0), lipid particle (No1)
   H2O [lipid particle] + 1-monoglyceride (18:0) [lipid particle] + 0.00024582 prot_P28321 [cytoplasm] → H+ [lipid particle] + stearate [lipid particle] + glycerol [lipid particle]
   Genes: YJU3

644. TAG lipase (1-18:0, 2-16:1, 3-18:1), lipid particle (No2)
   2.2584e-05 prot_P36165 [cytoplasm] + pmet_r_3275 [lipid particle] → H+ [lipid particle] + oleate [lipid particle] + diglyceride (1-18:0, 2-16:1) [lipid particle]
   Genes: TGL4

645. TAG lipase (1-18:0, 2-16:1, 3-18:1), lipid particle (No3)
   2.2584e-05 prot_P40308 [cytoplasm] + pmet_r_3275 [lipid particle] → H+ [lipid particle] + oleate [lipid particle] + diglyceride (1-18:0, 2-16:1) [lipid particle]
   Genes: TGL3

646. TAG lipase (1-18:0, 2-16:1, 3-18:1), lipid particle (No4)
   2.2584e-05 prot_Q12043 [cytoplasm] + pmet_r_3275 [lipid particle] → H+ [lipid particle] + oleate [lipid particle] + diglyceride (1-18:0, 2-16:1) [lipid particle]
   Genes: TGL5

647. TAG lipase (1-18:0, 2-16:1, 3-18:0), lipid particle (No2)
   2.2584e-05 prot_P36165 [cytoplasm] + pmet_r_3274 [lipid particle] → H+ [lipid particle] + stearate [lipid particle] + diglyceride (1-18:0, 2-16:1) [lipid particle]
   Genes: TGL4

648. TAG lipase (1-18:0, 2-16:1, 3-18:0), lipid particle (No3)
   2.2584e-05 prot_P40308 [cytoplasm] + pmet_r_3274 [lipid particle] → H+ [lipid particle] + stearate [lipid particle] + diglyceride (1-18:0, 2-16:1) [lipid particle]
   Genes: TGL3

649. TAG lipase (1-18:0, 2-16:1, 3-18:0), lipid particle (No4)
   2.2584e-05 prot_Q12043 [cytoplasm] + pmet_r_3274 [lipid particle] → H+ [lipid particle] + stearate [lipid particle] + diglyceride (1-18:0, 2-16:1) [lipid particle]
   Genes: TGL5

650. TAG lipase (1-18:0, 2-16:1, 3-16:1), lipid particle (No2)
   2.2584e-05 prot_P36165 [cytoplasm] + pmet_r_3273 [lipid particle] → H+ [lipid particle] + palmitoleate [lipid particle] + diglyceride (1-18:0, 2-16:1) [lipid particle]
   Genes: TGL4

651. TAG lipase (1-18:0, 2-16:1, 3-16:1), lipid particle (No3)
   2.2584e-05 prot_P40308 [cytoplasm] + pmet_r_3273 [lipid particle] → H+ [lipid particle] + palmitoleate [lipid particle] + diglyceride (1-18:0, 2-16:1) [lipid particle]
   Genes: TGL3

652. TAG lipase (1-18:0, 2-16:1, 3-16:1), lipid particle (No4)
   2.2584e-05 prot_Q12043 [cytoplasm] + pmet_r_3273 [lipid particle] → H+ [lipid particle] + palmitoleate [lipid particle] + diglyceride (1-18:0, 2-16:1) [lipid particle]
   Genes: TGL5

653. TAG lipase (1-18:0, 2-16:1, 3-16:0), lipid particle (No2)
   2.2584e-05 prot_P36165 [cytoplasm] + pmet_r_3272 [lipid particle] → H+ [lipid particle] + palmitate [lipid particle] + diglyceride (1-18:0, 2-16:1) [lipid particle]
   Genes: TGL4

654. TAG lipase (1-18:0, 2-16:1, 3-16:0), lipid particle (No3)
   2.2584e-05 prot_P40308 [cytoplasm] + pmet_r_3272 [lipid particle] → H+ [lipid particle] + palmitate [lipid particle] + diglyceride (1-18:0, 2-16:1) [lipid particle]
   Genes: TGL3

655. TAG lipase (1-18:0, 2-16:1, 3-16:0), lipid particle (No4)
   2.2584e-05 prot_Q12043 [cytoplasm] + pmet_r_3272 [lipid particle] → H+ [lipid particle] + palmitate [lipid particle] + diglyceride (1-18:0, 2-16:1) [lipid particle]
   Genes: TGL5

656. diacylglycerol acyltransferase (1-18:0, 2-18:1, 3-16:0), lipid particle (No1)
   palmitoyl-CoA [lipid particle] + diglyceride (1-18:0, 2-18:1) [lipid particle] + 0.00030193 prot_Q08650 [cytoplasm] → coenzyme A [lipid particle] + triglyceride (1-18:0, 2-18:1, 3-16:0) [lipid particle]
   Genes: DGA1

657. TAG lipase (1-18:0, 2-18:1, 3-16:0), lipid particle (arm)
   triglyceride (1-18:0, 2-18:1, 3-16:0) + H2O → pmet_r_3288  (lipid particle)
   Genes: LDH1 or TGL4 or TGL3 or TGL5

658. TAG lipase (1-18:0, 2-18:1, 3-16:0), lipid particle (No1)
   2.2584e-05 prot_P38139 [cytoplasm] + pmet_r_3288 [lipid particle] → H+ [lipid particle] + palmitate [lipid particle] + diglyceride (1-18:0, 2-18:1) [lipid particle]
   Genes: LDH1

659. diacylglycerol acyltransferase (1-18:0, 2-18:1, 3-16:1), lipid particle (No1)
   palmitoleoyl-CoA(4-) [lipid particle] + diglyceride (1-18:0, 2-18:1) [lipid particle] + 0.00030193 prot_Q08650 [cytoplasm] → coenzyme A [lipid particle] + triglyceride (1-18:0, 2-18:1, 3-16:1) [lipid particle]
   Genes: DGA1

660. TAG lipase (1-18:0, 2-18:1, 3-16:1), lipid particle (arm)
   triglyceride (1-18:0, 2-18:1, 3-16:1) + H2O → pmet_r_3289  (lipid particle)
   Genes: LDH1 or TGL4 or TGL3 or TGL5

661. TAG lipase (1-18:0, 2-18:1, 3-16:1), lipid particle (No1)
   2.2584e-05 prot_P38139 [cytoplasm] + pmet_r_3289 [lipid particle] → H+ [lipid particle] + palmitoleate [lipid particle] + diglyceride (1-18:0, 2-18:1) [lipid particle]
   Genes: LDH1

662. diacylglycerol acyltransferase (1-18:0, 2-18:1, 3-18:0), lipid particle (No1)
   stearoyl-CoA [lipid particle] + diglyceride (1-18:0, 2-18:1) [lipid particle] + 0.00030193 prot_Q08650 [cytoplasm] → coenzyme A [lipid particle] + triglyceride (1-18:0, 2-18:1, 3-18:0) [lipid particle]
   Genes: DGA1

663. TAG lipase (1-18:0, 2-18:1, 3-18:0), lipid particle (arm)
   triglyceride (1-18:0, 2-18:1, 3-18:0) + H2O → pmet_r_3290  (lipid particle)
   Genes: LDH1 or TGL4 or TGL3 or TGL5

664. TAG lipase (1-18:0, 2-18:1, 3-18:0), lipid particle (No1)
   2.2584e-05 prot_P38139 [cytoplasm] + pmet_r_3290 [lipid particle] → H+ [lipid particle] + stearate [lipid particle] + diglyceride (1-18:0, 2-18:1) [lipid particle]
   Genes: LDH1

665. diacylglycerol acyltransferase (1-18:0, 2-18:1, 3-18:1), lipid particle (No1)
   oleoyl-CoA [lipid particle] + diglyceride (1-18:0, 2-18:1) [lipid particle] + 0.00030193 prot_Q08650 [cytoplasm] → coenzyme A [lipid particle] + triglyceride (1-18:0, 2-18:1, 3-18:1) [lipid particle]
   Genes: DGA1

666. TAG lipase (1-18:0, 2-18:1, 3-18:1), lipid particle (arm)
   triglyceride (1-18:0, 2-18:1, 3-18:1) + H2O → pmet_r_3291  (lipid particle)
   Genes: LDH1 or TGL4 or TGL3 or TGL5

667. TAG lipase (1-18:0, 2-18:1, 3-18:1), lipid particle (No1)
   2.2584e-05 prot_P38139 [cytoplasm] + pmet_r_3291 [lipid particle] → H+ [lipid particle] + oleate [lipid particle] + diglyceride (1-18:0, 2-18:1) [lipid particle]
   Genes: LDH1

668. DAG lipase (1-18:0, 2-18:1), lipid particle (No1)
   diglyceride (1-18:0, 2-18:1) [lipid particle] + H2O [lipid particle] + 2.2584e-05 prot_P40308 [cytoplasm] → H+ [lipid particle] + oleate [lipid particle] + 1-monoglyceride (18:0) [lipid particle]
   Genes: TGL3

669. TAG lipase (1-18:0, 2-18:1, 3-18:1), lipid particle (No2)
   2.2584e-05 prot_P36165 [cytoplasm] + pmet_r_3291 [lipid particle] → H+ [lipid particle] + oleate [lipid particle] + diglyceride (1-18:0, 2-18:1) [lipid particle]
   Genes: TGL4

670. TAG lipase (1-18:0, 2-18:1, 3-18:1), lipid particle (No3)
   2.2584e-05 prot_P40308 [cytoplasm] + pmet_r_3291 [lipid particle] → H+ [lipid particle] + oleate [lipid particle] + diglyceride (1-18:0, 2-18:1) [lipid particle]
   Genes: TGL3

671. TAG lipase (1-18:0, 2-18:1, 3-18:1), lipid particle (No4)
   2.2584e-05 prot_Q12043 [cytoplasm] + pmet_r_3291 [lipid particle] → H+ [lipid particle] + oleate [lipid particle] + diglyceride (1-18:0, 2-18:1) [lipid particle]
   Genes: TGL5

672. TAG lipase (1-18:0, 2-18:1, 3-18:0), lipid particle (No2)
   2.2584e-05 prot_P36165 [cytoplasm] + pmet_r_3290 [lipid particle] → H+ [lipid particle] + stearate [lipid particle] + diglyceride (1-18:0, 2-18:1) [lipid particle]
   Genes: TGL4

673. TAG lipase (1-18:0, 2-18:1, 3-18:0), lipid particle (No3)
   2.2584e-05 prot_P40308 [cytoplasm] + pmet_r_3290 [lipid particle] → H+ [lipid particle] + stearate [lipid particle] + diglyceride (1-18:0, 2-18:1) [lipid particle]
   Genes: TGL3

674. TAG lipase (1-18:0, 2-18:1, 3-18:0), lipid particle (No4)
   2.2584e-05 prot_Q12043 [cytoplasm] + pmet_r_3290 [lipid particle] → H+ [lipid particle] + stearate [lipid particle] + diglyceride (1-18:0, 2-18:1) [lipid particle]
   Genes: TGL5

675. TAG lipase (1-18:0, 2-18:1, 3-16:1), lipid particle (No2)
   2.2584e-05 prot_P36165 [cytoplasm] + pmet_r_3289 [lipid particle] → H+ [lipid particle] + palmitoleate [lipid particle] + diglyceride (1-18:0, 2-18:1) [lipid particle]
   Genes: TGL4

676. TAG lipase (1-18:0, 2-18:1, 3-16:1), lipid particle (No3)
   2.2584e-05 prot_P40308 [cytoplasm] + pmet_r_3289 [lipid particle] → H+ [lipid particle] + palmitoleate [lipid particle] + diglyceride (1-18:0, 2-18:1) [lipid particle]
   Genes: TGL3

677. TAG lipase (1-18:0, 2-18:1, 3-16:1), lipid particle (No4)
   2.2584e-05 prot_Q12043 [cytoplasm] + pmet_r_3289 [lipid particle] → H+ [lipid particle] + palmitoleate [lipid particle] + diglyceride (1-18:0, 2-18:1) [lipid particle]
   Genes: TGL5

678. TAG lipase (1-18:0, 2-18:1, 3-16:0), lipid particle (No2)
   2.2584e-05 prot_P36165 [cytoplasm] + pmet_r_3288 [lipid particle] → H+ [lipid particle] + palmitate [lipid particle] + diglyceride (1-18:0, 2-18:1) [lipid particle]
   Genes: TGL4

679. TAG lipase (1-18:0, 2-18:1, 3-16:0), lipid particle (No3)
   2.2584e-05 prot_P40308 [cytoplasm] + pmet_r_3288 [lipid particle] → H+ [lipid particle] + palmitate [lipid particle] + diglyceride (1-18:0, 2-18:1) [lipid particle]
   Genes: TGL3

680. TAG lipase (1-18:0, 2-18:1, 3-16:0), lipid particle (No4)
   2.2584e-05 prot_Q12043 [cytoplasm] + pmet_r_3288 [lipid particle] → H+ [lipid particle] + palmitate [lipid particle] + diglyceride (1-18:0, 2-18:1) [lipid particle]
   Genes: TGL5

681. diacylglycerol acyltransferase (1-18:1, 2-16:1, 3-16:0), lipid particle (No1)
   palmitoyl-CoA [lipid particle] + diglyceride (1-18:1, 2-16:1) [lipid particle] + 0.00030193 prot_Q08650 [cytoplasm] → coenzyme A [lipid particle] + triglyceride (1-18:1, 2-16:1, 3-16:0) [lipid particle]
   Genes: DGA1

682. TAG lipase (1-18:1, 2-16:1, 3-16:0), lipid particle (arm)
   triglyceride (1-18:1, 2-16:1, 3-16:0) + H2O → pmet_r_3276  (lipid particle)
   Genes: LDH1 or TGL4 or TGL3 or TGL5

683. TAG lipase (1-18:1, 2-16:1, 3-16:0), lipid particle (No1)
   2.2584e-05 prot_P38139 [cytoplasm] + pmet_r_3276 [lipid particle] → H+ [lipid particle] + palmitate [lipid particle] + diglyceride (1-18:1, 2-16:1) [lipid particle]
   Genes: LDH1

684. diacylglycerol acyltransferase (1-18:1, 2-16:1, 3-16:1), lipid particle (No1)
   palmitoleoyl-CoA(4-) [lipid particle] + diglyceride (1-18:1, 2-16:1) [lipid particle] + 0.00030193 prot_Q08650 [cytoplasm] → coenzyme A [lipid particle] + triglyceride (1-18:1, 2-16:1, 3-16:1) [lipid particle]
   Genes: DGA1

685. TAG lipase (1-18:1, 2-16:1, 3-16:1), lipid particle (arm)
   triglyceride (1-18:1, 2-16:1, 3-16:1) + H2O → pmet_r_3277  (lipid particle)
   Genes: LDH1 or TGL4 or TGL3 or TGL5

686. TAG lipase (1-18:1, 2-16:1, 3-16:1), lipid particle (No1)
   2.2584e-05 prot_P38139 [cytoplasm] + pmet_r_3277 [lipid particle] → H+ [lipid particle] + palmitoleate [lipid particle] + diglyceride (1-18:1, 2-16:1) [lipid particle]
   Genes: LDH1

687. diacylglycerol acyltransferase (1-18:1, 2-16:1, 3-18:0), lipid particle (No1)
   stearoyl-CoA [lipid particle] + diglyceride (1-18:1, 2-16:1) [lipid particle] + 0.00030193 prot_Q08650 [cytoplasm] → coenzyme A [lipid particle] + triglyceride (1-18:1, 2-16:1, 3-18:0) [lipid particle]
   Genes: DGA1

688. TAG lipase (1-18:1, 2-16:1, 3-18:0), lipid particle (arm)
   triglyceride (1-18:1, 2-16:1, 3-18:0) + H2O → pmet_r_3278  (lipid particle)
   Genes: LDH1 or TGL4 or TGL3 or TGL5

689. TAG lipase (1-18:1, 2-16:1, 3-18:0), lipid particle (No1)
   2.2584e-05 prot_P38139 [cytoplasm] + pmet_r_3278 [lipid particle] → H+ [lipid particle] + stearate [lipid particle] + diglyceride (1-18:1, 2-16:1) [lipid particle]
   Genes: LDH1

690. diacylglycerol acyltransferase (1-18:1, 2-16:1, 3-18:1), lipid particle (No1)
   oleoyl-CoA [lipid particle] + diglyceride (1-18:1, 2-16:1) [lipid particle] + 0.00030193 prot_Q08650 [cytoplasm] → coenzyme A [lipid particle] + triglyceride (1-18:1, 2-16:1, 3-18:1) [lipid particle]
   Genes: DGA1

691. TAG lipase (1-18:1, 2-16:1, 3-18:1), lipid particle (arm)
   triglyceride (1-18:1, 2-16:1, 3-18:1) + H2O → pmet_r_3279  (lipid particle)
   Genes: LDH1 or TGL4 or TGL3 or TGL5

692. TAG lipase (1-18:1, 2-16:1, 3-18:1), lipid particle (No1)
   2.2584e-05 prot_P38139 [cytoplasm] + pmet_r_3279 [lipid particle] → H+ [lipid particle] + oleate [lipid particle] + diglyceride (1-18:1, 2-16:1) [lipid particle]
   Genes: LDH1

693. DAG lipase (1-18:1, 2-16:1), lipid particle (No1)
   diglyceride (1-18:1, 2-16:1) [lipid particle] + H2O [lipid particle] + 2.2584e-05 prot_P40308 [cytoplasm] → H+ [lipid particle] + palmitoleate [lipid particle] + 1-monoglyceride (18:1) [lipid particle]
   Genes: TGL3

694. MAG lipase (1-18:1), lipid particle (No1)
   H2O [lipid particle] + 1-monoglyceride (18:1) [lipid particle] + 0.00024582 prot_P28321 [cytoplasm] → H+ [lipid particle] + oleate [lipid particle] + glycerol [lipid particle]
   Genes: YJU3

695. TAG lipase (1-18:1, 2-16:1, 3-18:1), lipid particle (No2)
   2.2584e-05 prot_P36165 [cytoplasm] + pmet_r_3279 [lipid particle] → H+ [lipid particle] + oleate [lipid particle] + diglyceride (1-18:1, 2-16:1) [lipid particle]
   Genes: TGL4

696. TAG lipase (1-18:1, 2-16:1, 3-18:1), lipid particle (No3)
   2.2584e-05 prot_P40308 [cytoplasm] + pmet_r_3279 [lipid particle] → H+ [lipid particle] + oleate [lipid particle] + diglyceride (1-18:1, 2-16:1) [lipid particle]
   Genes: TGL3

697. TAG lipase (1-18:1, 2-16:1, 3-18:1), lipid particle (No4)
   2.2584e-05 prot_Q12043 [cytoplasm] + pmet_r_3279 [lipid particle] → H+ [lipid particle] + oleate [lipid particle] + diglyceride (1-18:1, 2-16:1) [lipid particle]
   Genes: TGL5

698. TAG lipase (1-18:1, 2-16:1, 3-18:0), lipid particle (No2)
   2.2584e-05 prot_P36165 [cytoplasm] + pmet_r_3278 [lipid particle] → H+ [lipid particle] + stearate [lipid particle] + diglyceride (1-18:1, 2-16:1) [lipid particle]
   Genes: TGL4

699. TAG lipase (1-18:1, 2-16:1, 3-18:0), lipid particle (No3)
   2.2584e-05 prot_P40308 [cytoplasm] + pmet_r_3278 [lipid particle] → H+ [lipid particle] + stearate [lipid particle] + diglyceride (1-18:1, 2-16:1) [lipid particle]
   Genes: TGL3

700. TAG lipase (1-18:1, 2-16:1, 3-18:0), lipid particle (No4)
   2.2584e-05 prot_Q12043 [cytoplasm] + pmet_r_3278 [lipid particle] → H+ [lipid particle] + stearate [lipid particle] + diglyceride (1-18:1, 2-16:1) [lipid particle]
   Genes: TGL5

701. TAG lipase (1-18:1, 2-16:1, 3-16:1), lipid particle (No2)
   2.2584e-05 prot_P36165 [cytoplasm] + pmet_r_3277 [lipid particle] → H+ [lipid particle] + palmitoleate [lipid particle] + diglyceride (1-18:1, 2-16:1) [lipid particle]
   Genes: TGL4

702. TAG lipase (1-18:1, 2-16:1, 3-16:1), lipid particle (No3)
   2.2584e-05 prot_P40308 [cytoplasm] + pmet_r_3277 [lipid particle] → H+ [lipid particle] + palmitoleate [lipid particle] + diglyceride (1-18:1, 2-16:1) [lipid particle]
   Genes: TGL3

703. TAG lipase (1-18:1, 2-16:1, 3-16:1), lipid particle (No4)
   2.2584e-05 prot_Q12043 [cytoplasm] + pmet_r_3277 [lipid particle] → H+ [lipid particle] + palmitoleate [lipid particle] + diglyceride (1-18:1, 2-16:1) [lipid particle]
   Genes: TGL5

704. TAG lipase (1-18:1, 2-16:1, 3-16:0), lipid particle (No2)
   2.2584e-05 prot_P36165 [cytoplasm] + pmet_r_3276 [lipid particle] → H+ [lipid particle] + palmitate [lipid particle] + diglyceride (1-18:1, 2-16:1) [lipid particle]
   Genes: TGL4

705. TAG lipase (1-18:1, 2-16:1, 3-16:0), lipid particle (No3)
   2.2584e-05 prot_P40308 [cytoplasm] + pmet_r_3276 [lipid particle] → H+ [lipid particle] + palmitate [lipid particle] + diglyceride (1-18:1, 2-16:1) [lipid particle]
   Genes: TGL3

706. TAG lipase (1-18:1, 2-16:1, 3-16:0), lipid particle (No4)
   2.2584e-05 prot_Q12043 [cytoplasm] + pmet_r_3276 [lipid particle] → H+ [lipid particle] + palmitate [lipid particle] + diglyceride (1-18:1, 2-16:1) [lipid particle]
   Genes: TGL5

707. diacylglycerol acyltransferase (1-18:1, 2-18:1, 3-16:0), lipid particle (No1)
   palmitoyl-CoA [lipid particle] + diglyceride (1-18:1, 2-18:1) [lipid particle] + 0.00030193 prot_Q08650 [cytoplasm] → coenzyme A [lipid particle] + triglyceride (1-18:1, 2-18:1, 3-16:0) [lipid particle]
   Genes: DGA1

708. TAG lipase (1-18:1, 2-18:1, 3-16:0), lipid particle (arm)
   triglyceride (1-18:1, 2-18:1, 3-16:0) + H2O → pmet_r_3292  (lipid particle)
   Genes: LDH1 or TGL4 or TGL3 or TGL5

709. TAG lipase (1-18:1, 2-18:1, 3-16:0), lipid particle (No1)
   2.2584e-05 prot_P38139 [cytoplasm] + pmet_r_3292 [lipid particle] → H+ [lipid particle] + palmitate [lipid particle] + diglyceride (1-18:1, 2-18:1) [lipid particle]
   Genes: LDH1

710. diacylglycerol acyltransferase (1-18:1, 2-18:1, 3-16:1), lipid particle (No1)
   palmitoleoyl-CoA(4-) [lipid particle] + diglyceride (1-18:1, 2-18:1) [lipid particle] + 0.00030193 prot_Q08650 [cytoplasm] → coenzyme A [lipid particle] + triglyceride (1-18:1, 2-18:1, 3-16:1) [lipid particle]
   Genes: DGA1

711. TAG lipase (1-18:1, 2-18:1, 3-16:1), lipid particle (arm)
   triglyceride (1-18:1, 2-18:1, 3-16:1) + H2O → pmet_r_3293  (lipid particle)
   Genes: LDH1 or TGL4 or TGL3 or TGL5

712. TAG lipase (1-18:1, 2-18:1, 3-16:1), lipid particle (No1)
   2.2584e-05 prot_P38139 [cytoplasm] + pmet_r_3293 [lipid particle] → H+ [lipid particle] + palmitoleate [lipid particle] + diglyceride (1-18:1, 2-18:1) [lipid particle]
   Genes: LDH1

713. diacylglycerol acyltransferase (1-18:1, 2-18:1, 3-18:0), lipid particle (No1)
   stearoyl-CoA [lipid particle] + diglyceride (1-18:1, 2-18:1) [lipid particle] + 0.00030193 prot_Q08650 [cytoplasm] → coenzyme A [lipid particle] + triglyceride (1-18:1, 2-18:1, 3-18:0) [lipid particle]
   Genes: DGA1

714. TAG lipase (1-18:1, 2-18:1, 3-18:0), lipid particle (arm)
   triglyceride (1-18:1, 2-18:1, 3-18:0) + H2O → pmet_r_3294  (lipid particle)
   Genes: LDH1 or TGL4 or TGL3 or TGL5

715. TAG lipase (1-18:1, 2-18:1, 3-18:0), lipid particle (No1)
   2.2584e-05 prot_P38139 [cytoplasm] + pmet_r_3294 [lipid particle] → H+ [lipid particle] + stearate [lipid particle] + diglyceride (1-18:1, 2-18:1) [lipid particle]
   Genes: LDH1

716. diacylglycerol acyltransferase (1-18:1, 2-18:1, 3-18:1), lipid particle (No1)
   oleoyl-CoA [lipid particle] + diglyceride (1-18:1, 2-18:1) [lipid particle] + 0.00030193 prot_Q08650 [cytoplasm] → coenzyme A [lipid particle] + triglyceride (1-18:1, 2-18:1, 3-18:1) [lipid particle]
   Genes: DGA1

717. TAG lipase (1-18:1, 2-18:1, 3-18:1), lipid particle (arm)
   triglyceride (1-18:1, 2-18:1, 3-18:1) + H2O → pmet_r_3295  (lipid particle)
   Genes: LDH1 or TGL4 or TGL3 or TGL5

718. TAG lipase (1-18:1, 2-18:1, 3-18:1), lipid particle (No1)
   2.2584e-05 prot_P38139 [cytoplasm] + pmet_r_3295 [lipid particle] → H+ [lipid particle] + oleate [lipid particle] + diglyceride (1-18:1, 2-18:1) [lipid particle]
   Genes: LDH1

719. DAG lipase (1-18:1, 2-18:1), lipid particle (No1)
   diglyceride (1-18:1, 2-18:1) [lipid particle] + H2O [lipid particle] + 2.2584e-05 prot_P40308 [cytoplasm] → H+ [lipid particle] + oleate [lipid particle] + 1-monoglyceride (18:1) [lipid particle]
   Genes: TGL3

720. TAG lipase (1-18:1, 2-18:1, 3-18:1), lipid particle (No2)
   2.2584e-05 prot_P36165 [cytoplasm] + pmet_r_3295 [lipid particle] → H+ [lipid particle] + oleate [lipid particle] + diglyceride (1-18:1, 2-18:1) [lipid particle]
   Genes: TGL4

721. TAG lipase (1-18:1, 2-18:1, 3-18:1), lipid particle (No3)
   2.2584e-05 prot_P40308 [cytoplasm] + pmet_r_3295 [lipid particle] → H+ [lipid particle] + oleate [lipid particle] + diglyceride (1-18:1, 2-18:1) [lipid particle]
   Genes: TGL3

722. TAG lipase (1-18:1, 2-18:1, 3-18:1), lipid particle (No4)
   2.2584e-05 prot_Q12043 [cytoplasm] + pmet_r_3295 [lipid particle] → H+ [lipid particle] + oleate [lipid particle] + diglyceride (1-18:1, 2-18:1) [lipid particle]
   Genes: TGL5

723. TAG lipase (1-18:1, 2-18:1, 3-18:0), lipid particle (No2)
   2.2584e-05 prot_P36165 [cytoplasm] + pmet_r_3294 [lipid particle] → H+ [lipid particle] + stearate [lipid particle] + diglyceride (1-18:1, 2-18:1) [lipid particle]
   Genes: TGL4

724. TAG lipase (1-18:1, 2-18:1, 3-18:0), lipid particle (No3)
   2.2584e-05 prot_P40308 [cytoplasm] + pmet_r_3294 [lipid particle] → H+ [lipid particle] + stearate [lipid particle] + diglyceride (1-18:1, 2-18:1) [lipid particle]
   Genes: TGL3

725. TAG lipase (1-18:1, 2-18:1, 3-18:0), lipid particle (No4)
   2.2584e-05 prot_Q12043 [cytoplasm] + pmet_r_3294 [lipid particle] → H+ [lipid particle] + stearate [lipid particle] + diglyceride (1-18:1, 2-18:1) [lipid particle]
   Genes: TGL5

726. TAG lipase (1-18:1, 2-18:1, 3-16:1), lipid particle (No2)
   2.2584e-05 prot_P36165 [cytoplasm] + pmet_r_3293 [lipid particle] → H+ [lipid particle] + palmitoleate [lipid particle] + diglyceride (1-18:1, 2-18:1) [lipid particle]
   Genes: TGL4

727. TAG lipase (1-18:1, 2-18:1, 3-16:1), lipid particle (No3)
   2.2584e-05 prot_P40308 [cytoplasm] + pmet_r_3293 [lipid particle] → H+ [lipid particle] + palmitoleate [lipid particle] + diglyceride (1-18:1, 2-18:1) [lipid particle]
   Genes: TGL3

728. TAG lipase (1-18:1, 2-18:1, 3-16:1), lipid particle (No4)
   2.2584e-05 prot_Q12043 [cytoplasm] + pmet_r_3293 [lipid particle] → H+ [lipid particle] + palmitoleate [lipid particle] + diglyceride (1-18:1, 2-18:1) [lipid particle]
   Genes: TGL5

729. TAG lipase (1-18:1, 2-18:1, 3-16:0), lipid particle (No2)
   2.2584e-05 prot_P36165 [cytoplasm] + pmet_r_3292 [lipid particle] → H+ [lipid particle] + palmitate [lipid particle] + diglyceride (1-18:1, 2-18:1) [lipid particle]
   Genes: TGL4

730. TAG lipase (1-18:1, 2-18:1, 3-16:0), lipid particle (No3)
   2.2584e-05 prot_P40308 [cytoplasm] + pmet_r_3292 [lipid particle] → H+ [lipid particle] + palmitate [lipid particle] + diglyceride (1-18:1, 2-18:1) [lipid particle]
   Genes: TGL3

731. TAG lipase (1-18:1, 2-18:1, 3-16:0), lipid particle (No4)
   2.2584e-05 prot_Q12043 [cytoplasm] + pmet_r_3292 [lipid particle] → H+ [lipid particle] + palmitate [lipid particle] + diglyceride (1-18:1, 2-18:1) [lipid particle]
   Genes: TGL5

Subsystem: Glycerolipid metabolism